A KEGG organism pathway
Organism: Peptoniphilus harei (Prokaryotes > Bacteria > other Bacillota > Peptoniphilus)
Projected from a reference pathway through KEGG orthologs, so not all of it need apply to this organism.

## Reactions
  Pyruvate <=> Acetyl-CoA. 2 Reduced ferredoxin + Acetyl-CoA + CO2 + 2 H+ <=> 2 Oxidized ferredoxin + Pyruvate + CoA (R01196, EC 1.2.7.1). Catalysed by pyruvate-ferredoxin/flavodoxin oxidoreductase: porA (NCTC13077_00701).
  Pyruvate => Oxaloacetate. ATP + Pyruvate + HCO3- <=> ADP + Orthophosphate + Oxaloacetate (R00344, EC 6.4.1.1). Catalysed by pyruvate carboxylase: cfiB (NCTC13077_00235).

This pathway is Citrate cycle (TCA cycle) - Peptoniphilus harei.
KEGG pathway phar00020
Class: Metabolism > Carbohydrate metabolism

## Modules complete in this genome
  Pyruvate oxidation, pyruvate => acetyl-CoA (M00307)
